Nucleotides and nucleic acids in Carnobacterium jeotgali MS3
Subsystem of EMBL GEMs Carnobacterium jeotgali MS3, a genome-scale metabolic model of Carnobacterium jeotgali MS3. It holds 7 reactions and 3 genes.
The model file names no subsystems; reactions are grouped by the subsystem or pathway that their identifiers have in BiGG, VMH, KEGG or MetaCyc, so a group may be only a fragment of its pathway.

reaction | equation | compartment | EC | gene rule | PMID
Deoxycytidine kinase | ATP + Deoxycytidine => ADP + DCMP + H+ | cytosol | 2.7.1.145, 2.7.1.213, 2.7.1.74 | WP_007725299.1 | -
Deoxyinosine kinase | ATP + Deoxyinosine => ADP + DIMP | cytosol | - | WP_007722006.1 | -
NAD kinase  GTP | GTP + Nicotinamide adenine dinucleotide => GDP + H+ + Nicotinamide adenine dinucleotide phosphate | cytosol | 2.7.1.23 | WP_007723136.1 | -
NAD kinase  dATP | DATP + Nicotinamide adenine dinucleotide => DADP + H+ + Nicotinamide adenine dinucleotide phosphate | cytosol | 2.7.1.23 | WP_007723136.1 | -
NAD kinase  dGTP | DGTP + Nicotinamide adenine dinucleotide => DGDP + H+ + Nicotinamide adenine dinucleotide phosphate | cytosol | 2.7.1.23 | WP_007723136.1 | -
NAD kinase  dCTP | DCTP + Nicotinamide adenine dinucleotide => DCDP + H+ + Nicotinamide adenine dinucleotide phosphate | cytosol | 2.7.1.23 | WP_007723136.1 | -
NAD kinase  dTTP | DTTP + Nicotinamide adenine dinucleotide => DTDP + H+ + Nicotinamide adenine dinucleotide phosphate | cytosol | 2.7.1.23 | WP_007723136.1 | -

Genes: WP_007725299.1, WP_007722006.1, WP_007723136.1